Organism: Nocardia veterana. Proteins placed by automatic annotation (unreviewed entries).

Sub-pathway: 1-deoxy-D-xylulose 5-phosphate from D-glyceraldehyde 3-phosphate and pyruvate
Step 1 of 1: 1-deoxy-D-xylulose-5-phosphate synthase (EC 2.2.1.7). Genes: dxs (HGA07_04210, A0A7X6LVC7), dxs (HGA07_20745, A0A7X6RJB7)
  D-glyceraldehyde 3-phosphate + pyruvate + H(+) = 1-deoxy-D-xylulose 5-phosphate + CO2 [RHEA:12605]

Pathway: 1-deoxy-D-xylulose 5-phosphate biosynthesis (metabolic intermediate biosynthesis) in Nocardia veterana.
